Heparin biosynthesis in Cathartes aura

Class: Glycan metabolism. Proteins placed by automatic annotation (unreviewed entries).

Member: [heparan sulfate]-glucosamine N-sulfotransferase (EC 2.8.2.8). Genes: N323_01534 (A0A091L7N9)
  alpha-D-glucosaminyl-[heparan sulfate](n) + 3'-phosphoadenylyl sulfate = N-sulfo-alpha-D-glucosaminyl-[heparan sulfate](n) + adenosine 3',5'-bisphosphate + 2 H(+) [RHEA:21980]
Other members. Genes: N323_04863 (A0A091LER4), N323_01821 (A0A091LJJ9), N323_02263 (A0A091MEB5)
